A KEGG organism pathway
Organism: Pelodictyon luteolum (Prokaryotes > Bacteria > Chlorobiota > Pelodictyon)
Genes are placed on KEGG's reference pathway by orthology. The organism may not use every step.

Reactions
  UDP-alpha-D-galactose <=> UDP-glucose. UDP-glucose <=> UDP-alpha-D-galactose (R00291, EC 5.1.3.2). Catalysed by UDP-glucose 4-epimerase: Plut_0420, Plut_1847.
  D-Tagatose 6-phosphate <=> D-Tagatose 1,6-bisphosphate. D-Tagatose 6-phosphate + ATP <=> D-Tagatose 1,6-bisphosphate + ADP (R03236, EC 2.7.1.11). Catalysed by 6-phosphofructokinase 1: Plut_1600, Plut_2022.
  D-Tagatose 6-phosphate <=> D-Tagatose 1,6-bisphosphate. CTP + D-Tagatose 6-phosphate <=> CDP + D-Tagatose 1,6-bisphosphate (R03237, EC 2.7.1.11). Catalysed by 6-phosphofructokinase 1: Plut_1600, Plut_2022.
  D-Tagatose 6-phosphate <=> D-Tagatose 1,6-bisphosphate. UTP + D-Tagatose 6-phosphate <=> UDP + D-Tagatose 1,6-bisphosphate (R03238, EC 2.7.1.11). Catalysed by 6-phosphofructokinase 1: Plut_1600, Plut_2022.
  D-Tagatose 6-phosphate <=> D-Tagatose 1,6-bisphosphate. ITP + D-Tagatose 6-phosphate <=> IDP + D-Tagatose 1,6-bisphosphate (R03239, EC 2.7.1.11). Catalysed by 6-phosphofructokinase 1: Plut_1600, Plut_2022.
  alpha-D-Glucose <=> alpha-D-Glucose 6-phosphate. ATP + alpha-D-Glucose <=> ADP + alpha-D-Glucose 6-phosphate (R01786, EC 2.7.1.2). Catalysed by glucokinase: Plut_0225.

This pathway is Galactose metabolism - Pelodictyon luteolum.
KEGG pathway plt00052
Class: Metabolism > Carbohydrate metabolism
